DNA damage response > DNA-protein crosslink (DPC) repair > protein component peptidase (WSS1a)
Marchantia polymorpha, MapMan bin assignment (MapMan store resource 538)

Identifier: 14.10.2
Parent bin: DNA damage response > DNA-protein crosslink (DPC) repair

Genes assigned to this bin (1):
- mapoly0109s0050
